Alanine and aspartate metabolism in Paeniclostridium sordellii R32668
Subsystem of AGORA2 Paeniclostridium sordellii R32668, a genome-scale metabolic model of Paeniclostridium sordellii R32668, version 2.01. It holds 6 reactions and 13 genes.
Reactions are grouped by the subsystem they have in other AGORA2 strains.

reaction | equation | compartment | EC | gene rule | PMID
ALAR: Alanine Racemase | L-alanine <=> D-alanine | cytoplasm | 5.1.1.1 | Paeniclostridium_sordellii_R32668__.RAST.CDS.1805 or Paeniclostridium_sordellii_R32668__.RAST.CDS.3398 | -
ALAALA: D-alanine--D-alanine ligase (EC 6.3.2.4) | 2 D-alanine + ATP => ADP + D-Alanyl-D-alanine + H+ + phosphate | cytoplasm | 6.3.2.4 | - | -
ASNS2: asparagine synthetase | L-aspartate + ATP + Ammonium => AMP + L-asparagine + H+ + Diphosphate | cytoplasm | 6.3.1.1 | Paeniclostridium_sordellii_R32668__.RAST.CDS.2471 | -
r0127: L-Asparagine Amidohydrolase / Cyanoamino Acid Metabolism / Nitrogen Metabolism Ec:3.5.1.1 Ec:3.5.1.38 | L-asparagine + H2O => L-aspartate + Ammonium | cytoplasm | 3.5.1.38 | Paeniclostridium_sordellii_R32668__.RAST.CDS.3055 | -
ASPT: L-aspartase | L-aspartate => Fumarate + Ammonium | cytoplasm | 4.3.1.1 | - | -
ASPTA: Aspartate Transaminase | 2-Oxoglutarate + L-aspartate <=> L-glutamate + Oxaloacetate | cytoplasm | 2.6.1.1 | Paeniclostridium_sordellii_R32668__.RAST.CDS.124 or Paeniclostridium_sordellii_R32668__.RAST.CDS.2828 or Paeniclostridium_sordellii_R32668__.RAST.CDS.2259 or Paeniclostridium_sordellii_R32668__.RAST.CDS.2075 or Paeniclostridium_sordellii_R32668__.RAST.CDS.2661 or Paeniclostridium_sordellii_R32668__.RAST.CDS.3472 or Paeniclostridium_sordellii_R32668__.RAST.CDS.2430 or Paeniclostridium_sordellii_R32668__.RAST.CDS.1767 or Paeniclostridium_sordellii_R32668__.RAST.CDS.380 | -